# Insulin secretion - Piliocolobus tephrosceles (Ugandan red Colobus)
KEGG pathway pteh04911
Organism: Piliocolobus tephrosceles (Ugandan red Colobus) (Eukaryotes > Animals > Mammals > Primates)
The steps and any description are KEGG's general ones. This genome's genes are matched to them by orthology.
Class: Organismal Systems > Endocrine system

Pancreatic beta cells are specialised endocrine cells that continuously sense the levels of blood sugar and other fuels and, in response, secrete insulin to maintain normal fuel homeostasis. Glucose-induced insulin secretion and its potentiation constitute the principal mechanism of insulin release. Glucose is transported by the glucose transporter (GLUT) into the pancreatic beta-cell. Metabolism of glucose generates ATP, which inhibits ATP-sensitive K+ channels and causes voltage-dependent Ca2+ influx. Elevation of [Ca2+]i triggers exocytotic release of insulin granules. Insulin secretion is further regulated by several hormones and neurotransmitters. Peptide hormones, such as glucagon-like peptide 1 (GLP-1), increase cAMP levels and thereby potentiate insulin secretion via the combined action of PKA and Epac2. Achetylcholine (ACh), a major parasympathetic neurotransmitter, binds to Gq-coupled receptors and activates phospholipase C- (PLC-), and the stimulatory effects involve activation of protein kinase C (PKC), which stimulates exocytosis. In addition, ACh mobilizes intracellular Ca2+ by activation of IP3 receptors.

Interactions and regulation (reference wiring, genes placed by orthology):
  ATP inhibits TRPM4 group (TRPM4, 111519901 [TRPM4], 111534884 [TRPM4], 116418574 [TRPM4]) and ABCC8.
  Calcium cation activates CAMK2G group (CAMK2G, CAMK2D, CAMK2B, CAMK2A).
  GCG activates GLP1R.
  GLP1R activates GNAS/111555638 [GNAS].
  GNAS/111555638 [GNAS] activates ADCY2 group (ADCY2, ADCY3, ADCY4, ADCY5, ADCY6, ADCY7, ADCY8, ADCY9).
  ADCY2 group activates 3',5'-Cyclic AMP.
  3',5'-Cyclic AMP activates PRKACA/PRKACB/PRKACG and RAPGEF4.
  PRKACA/PRKACB/PRKACG activates CREB1 group (CREB1, ATF2, ATF4, CREB3L3, CREB3L2, CREB3, CREB3L4, CREB3L1, CREB5, ATF6B, 111548140 [ATF4]), CACNA1C/CACNA1D/CACNA1S, PDX1 and ITPR3.
  PRKACA/PRKACB/PRKACG inhibits ABCC8.
  PDX1 induces expression of INS.
  CREB1 group induces expression of INS.
  RAPGEF4 activates the complex of RIMS2 + PCLO and RYR2.
  RAPGEF4 inhibits ABCC8.
  The complex of RIMS2 + PCLO activates RAB3A.
  GIP activates GPR119.
  GPR119 activates GNAS/111555638 [GNAS].
  ADCYAP1 activates ADCYAP1R1.
  ADCYAP1R1 activates GNAS/111555638 [GNAS] and GNA11/111543374 [GNAQ].
  GNA11/111543374 [GNAQ] activates PLCB3 group (PLCB3, PLCB2, PLCB4, PLCB1).
  PLCB3 group activates D-myo-Inositol 1,4,5-trisphosphate and Diacylglycerol.
  D-myo-Inositol 1,4,5-trisphosphate activates ITPR3.
  Diacylglycerol activates PRKCA/PRKCB/PRKCG.
  CCK activates CCKAR.
  CCKAR activates GNA11/111543374 [GNAQ].
  Acetylcholine activates CHRM3.
  CHRM3 activates GNA11/111543374 [GNAQ].
  Fatty acid activates FFAR1.
  FFAR1 activates GNA11/111543374 [GNAQ].

Genes:
  FXYD2 (111540193): sodium/potassium-transporting ATPase subunit gamma [K01538]
  ATP1A3 (111530437): sodium/potassium-transporting ATPase subunit alpha-3 isoform X1 [K01539; EC 7.2.2.13]
  ATP1A2 (111543868): sodium/potassium-transporting ATPase subunit alpha-2 isoform X1 [K01539; EC 7.2.2.13]
  111543869: sodium/potassium-transporting ATPase subunit alpha-4 [K01539; EC 7.2.2.13]
  ATP1A1 (111549608): sodium/potassium-transporting ATPase subunit alpha-1 isoform X1 [K01539; EC 7.2.2.13]
  ATP1B3 (111526417): sodium\/potassium-transporting ATPase subunit beta-3 [K01540]
  ATP1B2 (111527101): sodium\/potassium-transporting ATPase subunit beta-2 [K01540]
  ATP1B4 (111535914): protein ATP1B4 isoform X1 [K01540]
  ATP1B1 (111539314): sodium\/potassium-transporting ATPase subunit beta-1 [K01540]
  111549303: sodium\/potassium-transporting ATPase subunit beta-3 [K01540]
  PRKCA (111542503): protein kinase C alpha type isoform X1 [K02677; EC 2.7.11.13]
  CHRM3 (111545229): muscarinic acetylcholine receptor M3 [K04131]
  CCKAR (111549865): cholecystokinin A receptor [K04194]
  FFAR1 (111529932): free fatty acid receptor 1 [K04325]
  PRKACA (111523821): LOW QUALITY PROTEIN: cAMP-dependent protein kinase catalytic subunit alpha [K04345; EC 2.7.11.11]
  PRKACB (111540404): cAMP-dependent protein kinase catalytic subunit beta isoform X1 [K04345; EC 2.7.11.11]
  PRKACG (111543418): cAMP-dependent protein kinase catalytic subunit gamma isoform X1 [K04345; EC 2.7.11.11]
  RAPGEF4 (111522172): Rap guanine nucleotide exchange factor 4 [K04351]
  111548140: cyclic AMP-dependent transcription factor ATF-4 [K04374]
  ATF4 (111548991): cyclic AMP-dependent transcription factor ATF-4 [K04374]
  ATF2 (111542753): cyclic AMP-dependent transcription factor ATF-2 isoform X1 [K04450]
  CAMK2G (111537843): calcium/calmodulin-dependent protein kinase type II subunit gamma isoform X1 [K04515; EC 2.7.11.17]
  CAMK2D (111547908): calcium/calmodulin-dependent protein kinase type II subunit delta isoform X1 [K04515; EC 2.7.11.17]
  CAMK2B (111552236): calcium/calmodulin-dependent protein kinase type II subunit beta isoform X1 [K04515; EC 2.7.11.17]
  CAMK2A (111552636): calcium/calmodulin-dependent protein kinase type II subunit alpha isoform X1 [K04515; EC 2.7.11.17]
  INS (111520623): insulin isoform X1 [K04526]
  STX1A (111547051): syntaxin-1A [K04560]
  GLP1R (111543174): glucagon-like peptide 1 receptor [K04581]
  ADCYAP1R1 (111522207): pituitary adenylate cyclase-activating polypeptide type I receptor [K04587]
  GNAS (111555637): guanine nucleotide-binding protein G(s) subunit alpha isoform X6 [K04632]
  111555638: neuroendocrine secretory protein 55 [K04632]
  111543374: guanine nucleotide-binding protein G(q) subunit alpha [K04634]
  GNA11 (111520693): guanine nucleotide-binding protein subunit alpha-11 [K04635]
  CACNA1C (111520328): voltage-dependent L-type calcium channel subunit alpha-1C [K04850]
  CACNA1D (111524370): voltage-dependent L-type calcium channel subunit alpha-1D isoform X1 [K04851]
  CACNA1S (111550963): voltage-dependent L-type calcium channel subunit alpha-1S [K04857]
  KCNMA1 (111537811): calcium-activated potassium channel subunit alpha-1 isoform X1 [K04936]
  KCNMB1 (111547210): calcium-activated potassium channel subunit beta-1 [K04937]
  KCNMB2 (111521414): calcium-activated potassium channel subunit beta-2 isoform X1 [K04938]
  KCNMB3 (111521405): LOW QUALITY PROTEIN: calcium-activated potassium channel subunit beta-3 [K04939]
  KCNMB4 (111552359): calcium-activated potassium channel subunit beta-4 isoform X1 [K04941]
  KCNN1 (111554316): small conductance calcium-activated potassium channel protein 1 [K04942]
  KCNN2 (111527783): small conductance calcium-activated potassium channel protein 2 [K04943]
  KCNN3 (111543729): small conductance calcium-activated potassium channel protein 3 isoform X1 [K04944]
  KCNN4 (111525223): intermediate conductance calcium-activated potassium channel protein 4 isoform X1 [K04945]
  ITPR3 (111543148): inositol 1,4,5-trisphosphate receptor type 3 [K04960]
  RYR2 (111545297): ryanodine receptor 2 [K04962]
  111519901: transient receptor potential cation channel subfamily M member 4 [K04979]
  111534884: transient receptor potential cation channel subfamily M member 4 isoform X1 [K04979]
  TRPM4 (116418573): transient receptor potential cation channel subfamily M member 4 [K04979]
  116418574: transient receptor potential cation channel subfamily M member 4 [K04979]
  KCNJ11 (111555070): ATP-sensitive inward rectifier potassium channel 11 isoform X1 [K05004]
  ABCC8 (111555065): ATP-binding cassette subfamily C (CFTR/MRP) member 8 [K05032]
  CCK (111555489): cholecystokinin [K05226]
  GIP (111537543): gastric inhibitory polypeptide [K05258]
  GCG (111546066): glucagon [K05259]
  ADCYAP1 (111553592): pituitary adenylate cyclase-activating polypeptide [K05262]
  KCNU1 (111544194): potassium channel subfamily U member 1 [K05274]
  PLCB3 (111522292): 1-phosphatidylinositol 4,5-bisphosphate phosphodiesterase beta-3 [K05858; EC 3.1.4.11]
  PLCB2 (111524236): 1-phosphatidylinositol 4,5-bisphosphate phosphodiesterase beta-2 isoform X1 [K05858; EC 3.1.4.11]
  PLCB4 (111546451): 1-phosphatidylinositol 4,5-bisphosphate phosphodiesterase beta-4 [K05858; EC 3.1.4.11]
  PLCB1 (111546452): 1-phosphatidylinositol 4,5-bisphosphate phosphodiesterase beta-1 isoform X1 [K05858; EC 3.1.4.11]
  CREB1 (111547676): cyclic AMP-responsive element-binding protein 1 isoform X1 [K05870]
  SLC2A1 (111548717): solute carrier family 2, facilitated glucose transporter member 1 [K07299]
  SLC2A2 (111543526): solute carrier family 2, facilitated glucose transporter member 2 isoform X1 [K07593]
  PDX1 (111534199): pancreas/duodenum homeobox protein 1 [K07594]
  RAB3A (111554223): ras-related protein Rab-3A [K07882]
  ADCY2 (111546755): adenylate cyclase type 2 [K08042; EC 4.6.1.1]
  ADCY3 (111554419): adenylate cyclase type 3 isoform X1 [K08043; EC 4.6.1.1]
  ADCY4 (111552878): adenylate cyclase type 4 isoform X1 [K08044; EC 4.6.1.1]
  ADCY5 (111544335): adenylate cyclase type 5 [K08045; EC 4.6.1.1]
  ADCY6 (111542054): adenylate cyclase type 6 isoform X1 [K08046; EC 4.6.1.1]
  ADCY7 (111541238): adenylate cyclase type 7 isoform X1 [K08047; EC 4.6.1.1]
  ADCY8 (111549769): adenylate cyclase type 8 isoform X1 [K08048; EC 4.6.1.1]
  ADCY9 (111551667): adenylate cyclase type 9 isoform X1 [K08049; EC 4.6.1.1]
  GPR119 (111531490): glucose-dependent insulinotropic receptor [K08424]
  CREB5 (111551841): cyclic AMP-responsive element-binding protein 5 isoform X1 [K09047]
  CREB3L3 (111521981): cyclic AMP-responsive element-binding protein 3-like protein 3 isoform X1 [K09048]
  CREB3L2 (111524755): cyclic AMP-responsive element-binding protein 3-like protein 2 [K09048]
  CREB3 (111536760): cyclic AMP-responsive element-binding protein 3 [K09048]
  CREB3L4 (111543707): cyclic AMP-responsive element-binding protein 3-like protein 4 [K09048]
  CREB3L1 (111544982): cyclic AMP-responsive element-binding protein 3-like protein 1 [K09048]
  ATF6B (111528965): cyclic AMP-dependent transcription factor ATF-6 beta isoform X1 [K09049]
  GCK (111552288): hexokinase-4 isoform X1 [K12407; EC 2.7.1.2]
  VAMP2 (111527029): vesicle-associated membrane protein 2 [K13504]
  RIMS2 (111551295): regulating synaptic membrane exocytosis protein 2 [K15297]
  PCLO (111552424): protein piccolo [K16882]
  SNAP25 (111546450): synaptosomal-associated protein 25 [K18211]
  PRKCB (111524197): protein kinase C beta type isoform X1 [K19662; EC 2.7.11.13]
  PRKCG (111530493): protein kinase C gamma type isoform X1 [K19663; EC 2.7.11.13]
